Vitamins and Cofactor Biosynthesis in Sphingopyxis fribergensis Kp5 2
Subsystem of EMBL GEMs Sphingopyxis fribergensis Kp5 2, a genome-scale metabolic model of Sphingopyxis fribergensis Kp5 2. It holds 6 reactions and 4 genes.
The model file names no subsystems; reactions are grouped by the subsystem or pathway that their identifiers have in BiGG, VMH, KEGG or MetaCyc, so a group may be only a fragment of its pathway.

1. Acyl Carrier Protein Synthase (ACPS), EC 3.6.1.-
   CoA + H2O → 2 H+ + Pantetheine 4'-phosphate + Adenosine 3',5'-bisphosphate  (cytosol)
   Genes: WP_039576715.1

2. Oxygen Independent coproporphyrinogen-III oxidase (CPPPGOAN2)
   2 S-Adenosyl-L-methionine + Coproporphyrinogen III + 2 NADPH + 2 Ferredoxin (oxidized form 4:2) → 2 CO2 + 2 5'-Deoxyadenosine + 2 H+ + 2 L-Methionine + 2 NADP+ + Protoporphyrinogen IX + 2 Ferredoxin (reduced form 4:2)  (cytosol)
   Genes: WP_039572559.1

3. Hydroxymethylpyrimidine kinase (CTP) (HMPK2)
   4-Amino-5-hydroxymethyl-2-methylpyrimidine + CTP → 4-Amino-2-methyl-5-phosphomethylpyrimidine + CDP + H+  (cytosol)
   Genes: WP_039573426.1

4. Hydroxymethylpyrimidine kinase (UTP) (HMPK3)
   4-Amino-5-hydroxymethyl-2-methylpyrimidine + UTP → 4-Amino-2-methyl-5-phosphomethylpyrimidine + H+ + UDP  (cytosol)
   Genes: WP_039573426.1

5. Hydroxymethylpyrimidine kinase (GTP) (HMPK4)
   4-Amino-5-hydroxymethyl-2-methylpyrimidine + GTP → 4-Amino-2-methyl-5-phosphomethylpyrimidine + GDP + H+  (cytosol)
   Genes: WP_039573426.1

6. Phosphopantothenate-cysteine ligase (PPNCL), EC 6.3.2.5
   D-4'-Phosphopantothenate + CTP + L-Cysteine → N-((R)-4-Phosphopantothenoyl)-L-cysteine + CDP + H+ + Phosphate  (cytosol)
   Genes: WP_039579143.1

Genes: WP_039576715.1, WP_039572559.1, WP_039573426.1, WP_039579143.1